L-arginine biosynthesis in Desulfurispirillum indicum S5

Class: Amino-acid biosynthesis. Proteins placed by automatic annotation (unreviewed entries).

Sub-pathway: N(2)-acetyl-L-ornithine from L-glutamate
Step 1 of 4: amino-acid N-acetyltransferase (EC 2.3.1.1); glutamate N-acetyltransferase (EC 2.3.1.35). Genes: argJ (Selin_1139, E6W406)
  L-glutamate + acetyl-CoA = N-acetyl-L-glutamate + CoA + H(+) [RHEA:24292]
  N(2)-acetyl-L-ornithine + L-glutamate = N-acetyl-L-glutamate + L-ornithine [RHEA:15349]
Step 2 of 4: acetylglutamate kinase (EC 2.7.2.8). Genes: argB (Selin_0741, E6W1V3)
  N-acetyl-L-glutamate + ATP = N-acetyl-L-glutamyl 5-phosphate + ADP [RHEA:14629]
Step 3 of 4: N-acetyl-gamma-glutamyl-phosphate reductase (EC 1.2.1.38). Genes: argC (Selin_0798, E6W280)
  N-acetyl-L-glutamate 5-semialdehyde + phosphate + NADP(+) = N-acetyl-L-glutamyl 5-phosphate + NADPH + H(+) [RHEA:21588]
Step 4 of 4: acetylornithine transaminase (EC 2.6.1.11). Genes: argD (Selin_1899, E6W200)
  N(2)-acetyl-L-ornithine + 2-oxoglutarate = N-acetyl-L-glutamate 5-semialdehyde + L-glutamate [RHEA:18049]

Sub-pathway: carbamoyl phosphate from bicarbonate
Step 1 of 1: carbamoyl-phosphate synthase (glutamine-hydrolyzing) (EC 6.3.5.5). Genes: carA (Selin_2051, E6W2U6)
  hydrogencarbonate + L-glutamine + 2 ATP + H2O = carbamoyl phosphate + L-glutamate + 2 ADP + phosphate + 2 H(+) [RHEA:18633]
  L-glutamine + H2O = L-glutamate + NH4(+) [RHEA:15889]
Step 1 of 1: carbamoyl-phosphate synthase (glutamine-hydrolyzing) (EC 6.3.5.5); carbamoyl-phosphate synthase (ammonia) (EC 6.3.4.16). Genes: carB (Selin_0159, E6W5I6)
  hydrogencarbonate + L-glutamine + 2 ATP + H2O = carbamoyl phosphate + L-glutamate + 2 ADP + phosphate + 2 H(+) [RHEA:18633]
  hydrogencarbonate + NH4(+) + 2 ATP = carbamoyl phosphate + 2 ADP + phosphate + 2 H(+) [RHEA:18029]

Sub-pathway: L-arginine from L-ornithine and carbamoyl phosphate
Step 2 of 3: argininosuccinate synthase (EC 6.3.4.5). Genes: argG (Selin_1901, E6W202)
  L-citrulline + L-aspartate + ATP = 2-(N(omega)-L-arginino)succinate + AMP + diphosphate + H(+) [RHEA:10932]
Step 3 of 3: argininosuccinate lyase (EC 4.3.2.1). Genes: argH (Selin_2546, E6W5X3)
  2-(N(omega)-L-arginino)succinate = fumarate + L-arginine [RHEA:24020]
